DDR2
Organism: Canis lupus familiaris

Ligands in cell-cell communication lists:
1. COL11A1: listed by ConnectomeDB2025; inferred from the human pair; PMID 36233024
2. COL11A2: listed by ConnectomeDB2025; inferred from the human pair; PMID 36233024
3. COL1A1 (Collagen alpha-1(I) chain): listed by ConnectomeDB2025; inferred from the human pair; PMID 12611880, 9659899, 9659900
4. COL1A2 (Collagen alpha-2(I) chain): listed by ConnectomeDB2025; inferred from the human pair; PMID 9659899, 9659900
5. COL2A1: listed by ConnectomeDB2025; inferred from the human pair; PMID 15544808, 17703188, 9659900
6. COL3A1: listed by ConnectomeDB2025; inferred from the human pair; PMID 9659900
7. COL4A1: listed by ConnectomeDB2025; inferred from the human pair; PMID 9659900
8. COL4A2: listed by ConnectomeDB2025; inferred from the human pair; PMID 9659900
9. COL4A3: listed by ConnectomeDB2025; inferred from the human pair; PMID 9659900
10. COL4A4: listed by ConnectomeDB2025; inferred from the human pair; PMID 9659900
11. COL4A5 (Collagen alpha-5(IV) chain): listed by ConnectomeDB2025; inferred from the human pair; PMID 9659900
12. COL4A6: listed by ConnectomeDB2025; inferred from the human pair; PMID 9659900
13. COL5A1: listed by ConnectomeDB2025; inferred from the human pair; PMID 9659900
14. COL5A2: listed by ConnectomeDB2025; inferred from the human pair; PMID 9659900
15. COL5A3: listed by ConnectomeDB2025; inferred from the human pair; PMID 9659900